Organism: Triticum dicoccoides
Source: MapMan bin assignment (PLAZA 5.0)

VAMP7-group component (15):
- LOC119312300 (vesicle-associated membrane protein 721)
- LOC119328815 (vesicle-associated membrane protein 727-like)
- LOC119330893 (vesicle-associated membrane protein 714-like)
- LOC119336843 (vesicle-associated membrane protein 727-like)
- LOC119339939 (vesicle-associated membrane protein 714-like)
- TRIDC3BG025650
- TRIDC4AG003130
- TRIDC4BG048570
- TRIDC5AG000160
- TRIDC5AG064550
- TRIDC5BG000510
- TRIDC6AG055440
- TRIDC6BG065040
- TRIDC7AG016380
- TRIDC7BG005550

YKT6-group component (4):
TRIDC3AG072430, TRIDC3BG060820, LOC119269699, TRIDC3BG083660

SEC22-group component (4):
LOC119312133 LOC119303478 LOC119275617 LOC119267710

MapMan bin: Vesicle trafficking > post-Golgi trafficking > target membrane fusion > membrane fusion complexes > R-type SNARE longin components
Identifier: 22.3.5.1.5
Parent bin: Vesicle trafficking > post-Golgi trafficking > target membrane fusion > membrane fusion complexes
Child terms with annotated genes: Vesicle trafficking > post-Golgi trafficking > target membrane fusion > membrane fusion complexes > R-type SNARE longin components > VAMP7-group component (15); Vesicle trafficking > post-Golgi trafficking > target membrane fusion > membrane fusion complexes > R-type SNARE longin components > YKT6-group component (4); Vesicle trafficking > post-Golgi trafficking > target membrane fusion > membrane fusion complexes > R-type SNARE longin components > SEC22-group component (4)
